A KEGG organism pathway
Organism: Paraurantiacibacter namhicola (Prokaryotes > Bacteria > Alphaproteobacteria > Paraurantiacibacter)
Genes are placed on KEGG's reference pathway by orthology. The organism may not use every step.

## Reactions
UDP-alpha-D-galactose <=> UDP-glucose. UDP-glucose <=> UDP-alpha-D-galactose (R00291, EC 5.1.3.2). Catalysed by UDP-glucose 4-epimerase: galE (A6F65_00082).
alpha-D-Glucose <=> alpha-D-Glucose 6-phosphate. ATP + alpha-D-Glucose <=> ADP + alpha-D-Glucose 6-phosphate (R01786, EC 2.7.1.2). Catalysed by glucokinase: glk (A6F65_02448).
Sucrose => D-Glucose + D-Fructose. Sucrose + H2O <=> D-Fructose + D-Glucose (R00801, EC 3.2.1.20). Catalysed by alpha-glucosidase: A6F65_00514, malL (A6F65_00845).
D-Glucose 1-phosphate <=> UDP-glucose. UTP + D-Glucose 1-phosphate <=> Diphosphate + UDP-glucose (R00289, EC 2.7.7.9). Catalysed by UTP--glucose-1-phosphate uridylyltransferase: gtaB (A6F65_00564).

This pathway is Galactose metabolism - Paraurantiacibacter namhicola.
KEGG pathway anh00052
Class: Metabolism > Carbohydrate metabolism
